# Phytohormone action > signalling peptides > NCRP (non-cysteine-rich-peptide) category > IDL-peptide activity > IDA/IDL-peptide receptor kinase (HAESA)

Organism: Oryza sativa Japonica Group
Source: MapMan bin assignment (MapMan store resource 541)

Genes assigned to this bin (3):
- LOC4326367 (receptor-like protein kinase HSL1)
- LOC4345424 (receptor-like protein kinase HSL1)
- LOC4346740 (receptor-like protein kinase HSL1)

Identifier: 11.10.1.5.2
Parent bin: Phytohormone action > signalling peptides > NCRP (non-cysteine-rich-peptide) category > IDL-peptide activity
